FMN biosynthesis in Fusarium phyllophilum

Class: Cofactor biosynthesis. Proteins placed by automatic annotation (unreviewed entries).

Sub-pathway: FMN from riboflavin (ATP route)
Step 1 of 1: riboflavin kinase (EC 2.7.1.26). Genes: FPHYL_10962 (A0A8H5IYE2)
  riboflavin + ATP = FMN + ADP + H(+) [RHEA:14357]

Not placed at a step:
Other members. Genes: FPHYL_697 (A0A8H5KET1)
